Chorismate biosynthesis in Cnuibacter physcomitrellae

Class: Metabolic intermediate biosynthesis. Proteins placed by automatic annotation (unreviewed entries).

Sub-pathway: chorismate from D-erythrose 4-phosphate and phosphoenolpyruvate
Step 1 of 7: 3-deoxy-7-phosphoheptulonate synthase (EC 2.5.1.54). Genes: B5808_07875 (A0A1X9LIX0)
  D-erythrose 4-phosphate + phosphoenolpyruvate + H2O = 7-phospho-2-dehydro-3-deoxy-D-arabino-heptonate + phosphate [RHEA:14717]
Step 2 of 7: 3-dehydroquinate synthase (EC 4.2.3.4). Genes: aroB (B5808_09400, A0A1X9LN90)
  7-phospho-2-dehydro-3-deoxy-D-arabino-heptonate = 3-dehydroquinate + phosphate [RHEA:21968]
Step 3 of 7: 3-dehydroquinate dehydratase (EC 4.2.1.10). Genes: aroQ (B5808_14785, A0A1X9LT55), aroQ (B5808_09395, A0A1X9LTY2)
  3-dehydroquinate = 3-dehydroshikimate + H2O [RHEA:21096]
Step 5 of 7: shikimate kinase (EC 2.7.1.71). Genes: aroK (B5808_09405, A0A1X9LLQ3)
  shikimate + ATP = 3-phosphoshikimate + ADP + H(+) [RHEA:13121]
Step 6 of 7: 3-phosphoshikimate 1-carboxyvinyltransferase (EC 2.5.1.19). Genes: aroA (B5808_10625, A0A1X9LK87)
  3-phosphoshikimate + phosphoenolpyruvate = 5-O-(1-carboxyvinyl)-3-phosphoshikimate + phosphate [RHEA:21256]
Step 7 of 7: chorismate synthase (EC 4.2.3.5). Genes: aroC (B5808_09410, A0A1X9LJS3)
  5-O-(1-carboxyvinyl)-3-phosphoshikimate = chorismate + phosphate [RHEA:21020]
